Organism: Coprothermobacter proteolyticus DSM 5265. Proteins placed by automatic annotation (unreviewed entries).

Sub-pathway: (R)-pantoate from 3-methyl-2-oxobutanoate
Step 1 of 2: 3-methyl-2-oxobutanoate hydroxymethyltransferase (EC 2.1.2.11). Genes: panB (COPRO5265_0606, B5Y864)
  (6R)-5,10-methylene-5,6,7,8-tetrahydrofolate + 3-methyl-2-oxobutanoate + H2O = 2-dehydropantoate + (6S)-5,6,7,8-tetrahydrofolate [RHEA:11824]

Pathway: (R)-pantothenate biosynthesis (cofactor biosynthesis) in Coprothermobacter proteolyticus DSM 5265.
